# Coenzyme metabolism > tetrapyrrol biosynthesis > uroporphyrinogen III formation

Organism: Tarenaya hassleriana
Source: MapMan bin assignment (PLAZA 5.0)

Coenzyme metabolism > tetrapyrrol biosynthesis > uroporphyrinogen III formation > porphobilinogen synthase (1):
THA.LOC104813147

Coenzyme metabolism > tetrapyrrol biosynthesis > uroporphyrinogen III formation > porphobilinogen deaminase (2):
- THA.LOC104800860
- THA.LOC104819375

Coenzyme metabolism > tetrapyrrol biosynthesis > uroporphyrinogen III formation > uroporphyrinogen III synthase (1):
THA.LOC104803685

Identifier: 7.12.2
Parent bin: Coenzyme metabolism > tetrapyrrol biosynthesis
Child terms with annotated genes: Coenzyme metabolism > tetrapyrrol biosynthesis > uroporphyrinogen III formation > porphobilinogen synthase (1); Coenzyme metabolism > tetrapyrrol biosynthesis > uroporphyrinogen III formation > porphobilinogen deaminase (2); Coenzyme metabolism > tetrapyrrol biosynthesis > uroporphyrinogen III formation > uroporphyrinogen III synthase (1)
